Fatty acids biosynthesis in Gemmatimonas aurantiaca T-27

Genome GCF_000010305.1 (Other_Bacteria); 15 of 15 orthologous groups present.

- AccA, Acetyl-CoA carboxylase alpha subunit (COG0825; EC 6.4.1.2): GAU_RS03770 (WP_012682225.1, 322 aa)
  hydrogencarbonate + acetyl-CoA + ATP = malonyl-CoA + ADP + phosphate + H(+)
- AccB, Biotin carboxyl carrier protein (COG0511): GAU_RS09885 (WP_012683414.1, 167 aa)
- AccC, Biotin carboxylase (COG0439; EC 6.3.4.14): GAU_RS07740 (WP_012683000.1, 405 aa), GAU_RS07745 (WP_012683001.1, 408 aa)
  N(6)-biotinyl-L-lysyl-[protein] + hydrogencarbonate + ATP = N(6)-carboxybiotinyl-L-lysyl-[protein] + ADP + phosphate + H(+)
- AccD, Acetyl-CoA carboxylase beta subunit (COG0777; EC 6.4.1.2): GAU_RS09000 (WP_012683245.1, 289 aa)
  hydrogencarbonate + acetyl-CoA + ATP = malonyl-CoA + ADP + phosphate + H(+)
- FabD, Malonyl CoA-acyl carrier protein transacylase (COG0331; EC 2.3.1.39): GAU_RS08410 (WP_012683127.1, 317 aa)
  holo-[ACP] + malonyl-CoA = malonyl-[ACP] + CoA
- FabH, 3-oxoacyl-[acyl-carrier-protein] synthase III (COG0332; EC 2.3.1.41;EC 2.3.1.180): GAU_RS08415 (WP_012683128.1, 330 aa), GAU_RS16200 (WP_015894980.1, 379 aa)
  a fatty acyl-[ACP] + malonyl-[ACP] + H(+) = a 3-oxoacyl-[ACP] + holo-[ACP] + CO2; malonyl-[ACP] + acetyl-CoA + H(+) = 3-oxobutanoyl-[ACP] + CO2 + CoA
- FabG, 3-oxoacyl-[acyl-carrier-protein] reductase (COG1028; EC 1.1.1.100): GAU_RS01265 (WP_012681737.1, 259 aa), GAU_RS01485 (WP_012681779.1, 250 aa), GAU_RS01780 (WP_012681837.1, 245 aa), GAU_RS04910 (WP_012682450.1, 551 aa), GAU_RS06270 (WP_012682718.1, 528 aa), GAU_RS08405 (WP_012683126.1, 252 aa), GAU_RS09820 (WP_012683401.1, 251 aa), GAU_RS10205 (WP_012683478.1, 244 aa), GAU_RS10755 (WP_012683586.1, 259 aa), GAU_RS11825 (WP_012683783.1, 281 aa), GAU_RS16290 (WP_015894998.1, 256 aa), GAU_RS16430 (WP_015895028.1, 254 aa), GAU_RS18130 (WP_015895362.1, 261 aa), GAU_RS18920 (WP_015895517.1, 254 aa), GAU_RS19080 (WP_015895548.1, 262 aa), GAU_RS20135 (WP_012681666.1, 243 aa)
  a (3R)-hydroxyacyl-[ACP] + NADP(+) = a 3-oxoacyl-[ACP] + NADPH + H(+)
- FabA, 3-hydroxymyristoyl/3-hydroxydecanoyl-[acyl carrier protein] dehydratase (COG0764; EC 4.2.1.59): GAU_RS08150 (WP_197526065.1, 442 aa), GAU_RS16645 (WP_015895071.1, 156 aa)
  a (3R)-hydroxyacyl-[ACP] = a (2E)-enoyl-[ACP] + H2O
- FabI, Enoyl-[acyl-carrier-protein] reductase (COG0623; EC 1.3.1.9): GAU_RS18335 (WP_015895402.1, 305 aa)
  a 2,3-saturated acyl-[ACP] + NAD(+) = a (2E)-enoyl-[ACP] + NADH + H(+)
- FabB, 3-oxoacyl-[acyl-carrier-protein] synthase (COG0304; EC 2.3.1.41): GAU_RS08395 (WP_012683124.1, 413 aa), GAU_RS13320 (WP_015894402.1, 418 aa), GAU_RS18035 (WP_015895343.1, 425 aa)
  a fatty acyl-[ACP] + malonyl-[ACP] + H(+) = a 3-oxoacyl-[ACP] + holo-[ACP] + CO2
- PaaJ, Acetyl-CoA acetyltransferase (COG0183; EC 2.3.1.9): GAU_RS05410 (WP_012682549.1, 412 aa), GAU_RS06580 (WP_012682778.1, 403 aa), GAU_RS14150 (WP_015894567.1, 387 aa), GAU_RS14650 (WP_015894668.1, 431 aa), GAU_RS16565 (WP_015895055.1, 456 aa)
  2 acetyl-CoA = acetoacetyl-CoA + CoA
- FadB, 3-hydroxyacyl-CoA dehydrogenase (COG1250; EC 1.1.1.35): GAU_RS05400 (WP_012682547.1, 399 aa), GAU_RS06590 (WP_012682780.1, 292 aa), GAU_RS14145 (WP_015894566.1, 770 aa), GAU_RS14645 (WP_015894667.1, 737 aa)
  a (3S)-3-hydroxyacyl-CoA + NAD(+) = a 3-oxoacyl-CoA + NADH + H(+)
- CaiD, Enoyl-CoA hydratase/carnithine racemase (COG1024; EC 4.2.1.17;EC 4.2.1.149): GAU_RS04160 (WP_012682305.1, 259 aa), GAU_RS05375 (WP_012682542.1, 261 aa), GAU_RS05395 (WP_012682546.1, 264 aa), GAU_RS14145 (WP_015894566.1, 770 aa), GAU_RS14645 (WP_015894667.1, 737 aa), GAU_RS16710 (WP_015895084.1, 281 aa), GAU_RS18305 (WP_015895396.1, 271 aa)
  (1) a 4-saturated-(3S)-3-hydroxyacyl-CoA = a (3E)-enoyl-CoA + H2O. (2) a (3S)-3-hydroxyacyl-CoA = a (2E)-enoyl-CoA + H2O; (R)-carnitinyl-CoA = crotonobetainyl-CoA + H2O
- CaiA, Acyl-CoA dehydrogenase (COG1960; EC 1.3.99.-): GAU_RS02245 (WP_012681930.1, 620 aa), GAU_RS02820 (WP_012682044.1, 385 aa), GAU_RS06595 (WP_012682781.1, 394 aa), GAU_RS08730 (WP_012683190.1, 405 aa), GAU_RS12715 (WP_052574424.1, 412 aa), GAU_RS13090 (WP_015894356.1, 596 aa), GAU_RS16705 (WP_015895083.1, 392 aa)
- AcpP, Acyl carrier protein (COG0236): GAU_RS01785 (WP_012681838.1, 88 aa), GAU_RS02805 (WP_012682041.1, 75 aa), GAU_RS02920 (WP_012682062.1, 79 aa), GAU_RS08400 (WP_012683125.1, 79 aa)
